Phosphatidylethanolamine biosynthesis in Achromobacter pestifer

Class: Phospholipid metabolism. Proteins placed by automatic annotation (unreviewed entries).

Sub-pathway: phosphatidylethanolamine from CDP-diacylglycerol
Step 2 of 2: phosphatidylserine decarboxylase (EC 4.1.1.65). Genes: psd (LMG3431_00458, A0A6S6YLW8), psd (FOC84_16880, A0A7D4HS00), psd (FOC84_29030, A0A7D4HUV3)
  a 1,2-diacyl-sn-glycero-3-phospho-L-serine + H(+) = a 1,2-diacyl-sn-glycero-3-phosphoethanolamine + CO2 [RHEA:20828]
